Organism: Erythrobacter litoralis HTCC2594. Proteins placed by automatic annotation (unreviewed entries).

Member: diacylglycerol O-acyltransferase (EC 2.3.1.20). Genes: ELI_02500 (Q2NCJ9)
  an acyl-CoA + a 1,2-diacyl-sn-glycerol = a triacyl-sn-glycerol + CoA [RHEA:10868]

Pathway: triacylglycerol biosynthesis (glycerolipid metabolism) in Erythrobacter litoralis HTCC2594.
